Cytoskeleton organisation > microfilament network > actin polymerisation > Arp2/3 actin polymerization initiation complex > component ArpC1
Durio zibethinus, MapMan bin assignment (PLAZA 5.0)

Identifier: 20.2.2.1.3
Parent bin: Cytoskeleton organisation > microfilament network > actin polymerisation > Arp2/3 actin polymerization initiation complex

Genes assigned to this bin (2):
- Duzib187G1062
- Duzib147G0224
